A KEGG organism pathway
Organism: Cytobacillus sp. BC1816 (Prokaryotes > Bacteria > Bacilli > Cytobacillus)
Genes are placed on KEGG's reference pathway by orthology. The organism may not use every step.
Only part of this genome's gene assignments is listed here.

Reactions:
  Phenylpyruvate <=> L-Phenylalanine. L-Phenylalanine + 2-Oxoglutarate <=> Phenylpyruvate + L-Glutamate (R00694, EC 2.6.1.9). Catalysed by histidinol-phosphate aminotransferase: hisC (ACR42H_11800), hisC (ACR42H_19415).

Name of this pathway: Phenylalanine metabolism - Cytobacillus sp. BC1816
KEGG pathway cyx00360
Class: Metabolism > Amino acid metabolism
